Butanoate metabolism in Caldibacillus debilis GB1

Class: Lipid metabolism. Proteins placed by automatic annotation (unreviewed entries).

Other members. Genes: Cdeb_00491 (A0A420VGE0)
